L-phenylalanine biosynthesis in Hymenobacter metallicola

Class: Amino-acid biosynthesis. Proteins placed by automatic annotation (unreviewed entries).

Sub-pathway: phenylpyruvate from prephenate
Step 1 of 1: prephenate dehydratase (EC 4.2.1.51). Genes: E5K02_18145 (A0A4Z0Q9D7)
  prephenate + H(+) = 3-phenylpyruvate + CO2 + H2O [RHEA:21648]
